Glutathione metabolism in Zosterops lateralis melanops

Class: Sulfur metabolism. Proteins placed by automatic annotation (unreviewed entries).

Member: gamma-glutamyltransferase (EC 2.3.2.2); glutathione gamma-glutamate hydrolase (EC 3.4.19.13). Genes: ENSZLMG00000009144.1 (A0A8D2PJ30), ENSZLMG00000011686.1 (A0A8D2PQW4)
  an N-terminal (5-L-glutamyl)-[peptide] + an alpha-amino acid = 5-L-glutamyl amino acid + an N-terminal L-alpha-aminoacyl-[peptide] [RHEA:23904]
  an S-substituted glutathione + H2O = an S-substituted L-cysteinylglycine + L-glutamate [RHEA:59468]
  glutathione + H2O = L-cysteinylglycine + L-glutamate [RHEA:28807]
